EMBL GEMs Pseudonocardia autotrophica DSM 535: Methionine Metabolism
Organism: Pseudonocardia autotrophica DSM 535
20 reactions and 16 genes.
The model file names no subsystems; reactions are grouped by the subsystem or pathway that their identifiers have in BiGG, VMH, KEGG or MetaCyc, so a group may be only a fragment of its pathway.

1. Homoserine O trans acetylase (HSERTA), EC 2.3.1.31
   Acetyl-CoA + L-Homoserine ⇌ CoA + O Acetyl L homoserine  (cytosol)
   Genes: WP_085912451.1 or WP_085913014.1 or WP_085913479.1

2. O acetylhomoserine  thiol  lyase (AHSERL2), EC 2.5.1.49
   Hydrogen sulfide + O Acetyl L homoserine → Acetate + H+ + L-Homocysteine  (cytosol)
   Genes: WP_085913014.1

3. Adenosylhomocysteinase (AHCi), EC 3.3.1.1
   S-Adenosyl-L-homocysteine + H2O ⇌ Adenosine + L-Homocysteine  (cytosol)

4. Cystathionine beta synthase (CYSTS), EC 4.2.1.22
   L-Homocysteine + L-Serine → L-Cystathionine + H2O  (cytosol)
   Genes: WP_085911577.1

5. Cystathionine g lyase (CYSTGL), EC 4.4.1.1
   L-Cystathionine + H2O → 2-Oxobutanoate + L-Cysteine + Ammonium  (cytosol)
   Genes: WP_085910897.1

6. O-succinylhomoserine lyase (L-cysteine) (SHSL1), EC 2.5.1.48
   L-Cysteine + O-Succinyl-L-homoserine → L-Cystathionine + H+ + Succinate  (cytosol)
   Genes: WP_085910897.1 or WP_085913014.1

7. Cystathionine b-lyase (CYSTL), EC 4.4.1.8
   L-Cystathionine + H2O → L-Homocysteine + Ammonium + Pyruvate  (cytosol)
   Genes: WP_085912450.1 or WP_085914845.1

8. Homocysteine S-methyltransferase (HCYSMT), EC 2.1.1.10
   S-Adenosyl-L-methionine + L-Homocysteine → S-Adenosyl-L-homocysteine + H+ + L-Methionine  (cytosol)
   Genes: WP_085910624.1

9. Cytosine 5 methyltransferase (CYTOM), EC 2.1.1.37
   S-Adenosyl-L-methionine + Cytosine ⇌ S-Adenosyl-L-homocysteine + H+ + 5-Methylcytosine  (cytosol)

10. Methionine adenosyltransferase (METAT), EC 2.5.1.6
   ATP + H2O + L-Methionine → S-Adenosyl-L-methionine + Phosphate + Diphosphate  (cytosol)
   Genes: WP_085913896.1 or WP_085915963.1

11. Methionine g lyase (METGL), EC 4.4.1.11
   H2O + L-Methionine → 2-Oxobutanoate + Ammonium + Methanethiol  (cytosol)
   Genes: WP_085913081.1

12. Methionine oxidation (spontaneous) (METOX1s)
   Hydrogen peroxide + L-Methionine → H2O + L-Methionine Sulfoxide  (cytosol)
   Genes: none (spontaneous)

13. L-methionine-S-oxide reductase (METSOXR1), EC 1.8.4.14
   L-Methionine Sulfoxide + Reduced thioredoxin → H2O + L-Methionine + Oxidized thioredoxin  (cytosol)
   Genes: WP_085911202.1

14. Methionine oxidation 2 (spontaneous) (METOX2s)
   Hydrogen peroxide + L-Methionine → H2O + L-methionine-R-sulfoxide  (cytosol)
   Genes: none (spontaneous)

15. L-methionine-R-sulfoxide reductase (METSOXR2), EC 1.8.4.14
   L-methionine-R-sulfoxide + Reduced thioredoxin → H2O + L-Methionine + Oxidized thioredoxin  (cytosol)
   Genes: WP_085913057.1

16. Methionine synthase (METS), EC 2.1.1.13
   5-Methyltetrahydrofolate + L-Homocysteine → H+ + L-Methionine + 5,6,7,8-Tetrahydrofolate  (cytosol)
   Genes: WP_085912261.1 or WP_085915929.1 or WP_085916519.1

17. METS (METS_1), EC 2.1.1.13
   5-Methyltetrahydrofolate + L-Homocysteine → L-Methionine + 5,6,7,8-Tetrahydrofolate  (cytosol)
   Genes: WP_085912261.1

18. Homoserine O-succinyltransferase (HSST), EC 2.3.1.46
   L-Homoserine + Succinyl-CoA → CoA + O-Succinyl-L-homoserine  (cytosol)

19. O-succinylhomoserine lyase (H2S) (SHSL2r), EC 2.5.1.48
   Hydrogen sulfide + O-Succinyl-L-homoserine → H+ + L-Homocysteine + Succinate  (cytosol)
   Genes: WP_085910897.1 or WP_085913014.1

20. O succinylhomoserine lyase  elimination   reversible (SHSL4r), EC 4.2.99.9
   H2O + O-Succinyl-L-homoserine → 2-Oxobutanoate + H+ + Ammonium + Succinate  (cytosol)
   Genes: WP_085910897.1

Genes: WP_085913014.1, WP_085910897.1, WP_085912450.1, WP_085914845.1, WP_085911577.1, WP_085910624.1, WP_085912451.1, WP_085913479.1, WP_085913896.1, WP_085915963.1, WP_085913081.1, WP_085912261.1, WP_085915929.1, WP_085916519.1, WP_085911202.1, WP_085913057.1